One subsystem of AGORA2 Prevotella bivia DSM 20514, a genome-scale metabolic model of Prevotella bivia DSM 20514, version 2.01: 9 reactions and 7 genes.
Reactions are grouped by the subsystem they have in other AGORA2 strains.

1. 4-hydroxy-tetrahydrodipicolinate synthase
   L-Aspartate 4-semialdehyde + Pyruvate ⇌ 4-hydroxy-tetrahydrodipicolinate + H2O + H+  (cytoplasm)
   Genes: 868129.3.2088.peg

2. 4-hydroxy-tetrahydrodipicolinate reductase
   4-hydroxy-tetrahydrodipicolinate + H+ + NADH ⇌ H2O + NAD+ + 2,3,4,5-Tetrahydrodipicolinate  (cytoplasm)
   Genes: 868129.3.1221.peg

3. 2,3,4,5-Tetrahydrodipicolinate conversion to L-2-Amino-6-oxopimelate (spontaneous)
   H2O + H+ + 2,3,4,5-Tetrahydrodipicolinate → L-2-Amino-6-oxopimelate  (cytoplasm)

4. Lysine biosynthesis AAA pathway 2/AcetylCoA to Lysine
   N2-Acetyl-L-aminoadipyl-delta-phosphate + NADPH → N2-Acetyl-L-aminoadipate semialdehyde + NADP+ + phosphate  (cytoplasm)
   Genes: g.27853.CDS.302
   MetaNetX MNXR22677

5. Acetyl-L,L-diaminopimelate aminotransferase, EC 2.6.1.-
   2-Oxoglutarate + N6-Acetyl-LL-2,6-diaminoheptanedioate ⇌ N Acetyl L 2 amino 6 oxopimelate + L-glutamate  (cytoplasm)
   Genes: 868129.3.819.peg
   MetaNetX MNXR36038

6. N-acetyl-L,L-diaminopimelate deacetylase irreversible
   H2O + N6-Acetyl-LL-2,6-diaminoheptanedioate → LL-2,6-Diaminoheptanedioate + Acetate  (cytoplasm)
   Genes: g.27853.CDS.544

7. diaminopimelate epimerase, EC 5.1.1.7
   LL-2,6-Diaminoheptanedioate ⇌ meso-2,6-Diaminoheptanedioate  (cytoplasm)
   Genes: 868129.3.40.peg
   MetaNetX MNXR1432

8. diaminopimelate decarboxylase, EC 4.1.1.20
   meso-2,6-Diaminoheptanedioate + H+ → CO2 + L-lysine  (cytoplasm)
   Genes: g.27853.CDS.97
   MetaNetX MNXR1430

9. dihydrodipicolinate reductase (NADPH), EC 1.3.1.26
   2,3-Dihydrodipicolinate + H+ + NADPH → NADP+ + 2,3,4,5-Tetrahydrodipicolinate  (cytoplasm)
   Genes: g.27853.CDS.544
   MetaNetX MNXR1556

Subsystem: Lysine metabolism